D-glycero-D-manno-heptose 7-phosphate biosynthesis in Achromobacter kerstersii

Class: Carbohydrate biosynthesis. Proteins placed by automatic annotation (unreviewed entries).

Sub-pathway: D-glycero-alpha-D-manno-heptose 7-phosphate and D-glycero-beta-D-manno-heptose 7-phosphate from sedoheptulose 7-phosphate
Step 1 of 1: D-sedoheptulose-7-phosphate isomerase (EC 5.3.1.28). Genes: gmhA (LMG3441_05753, A0A6S7AZD5)
  2 D-sedoheptulose 7-phosphate = D-glycero-alpha-D-manno-heptose 7-phosphate + D-glycero-beta-D-manno-heptose 7-phosphate [RHEA:27489]
